One subsystem of AGORA2 Bacteroides uniformis ERR2221138, a genome-scale metabolic model of Bacteroides uniformis ERR2221138, version 2.01: 12 reactions and 11 genes.

1. 3-deoxy-D-arabino-heptulosonate 7-phosphate synthetase, EC 4.1.2.15
   D-Erythrose 4-phosphate + Water + Phosphoenolpyruvate → 2-Dehydro-3-deoxy-D-arabino-heptonate 7-phosphate + hydrogenphosphate  (cytosol)
   Genes: ERR2221138.contigs.RAST.CDS.3308 and unknown genes

2. 3-dehydroquinate synthase, EC 4.2.3.4
   2-Dehydro-3-deoxy-D-arabino-heptonate 7-phosphate → 3-Dehydroquinate + hydrogenphosphate  (cytosol)
   Genes: ERR2221138.contigs.RAST.CDS.1699

3. 3-dehydroquinate dehydratase, irreversible, EC 4.2.1.10
   3-Dehydroquinate → 3-Dehydroshikimate + Water  (cytosol)
   Genes: ERR2221138.contigs.RAST.CDS.1938

4. shikimate dehydrogenase, EC 1.1.1.25
   3-Dehydroshikimate + proton + Nicotinamide adenine dinucleotide phosphate - reduced ⇌ Nicotinamide adenine dinucleotide phosphate + Shikimate  (cytosol)
   Genes: ERR2221138.contigs.RAST.CDS.1101

5. shikimate kinase, EC 2.7.1.71
   ATP + Shikimate → ADP + proton + Shikimate 5-phosphate  (cytosol)
   Genes: ERR2221138.contigs.RAST.CDS.2453

6. 3-phosphoshikimate 1-carboxyvinyltransferase, EC 2.5.1.19
   Phosphoenolpyruvate + Shikimate 5-phosphate ⇌ 5-O-(1-Carboxyvinyl)-3-phosphoshikimate + hydrogenphosphate  (cytosol)
   Genes: ERR2221138.contigs.RAST.CDS.638

7. chorismate synthase, EC 4.2.3.5
   5-O-(1-Carboxyvinyl)-3-phosphoshikimate → chorismate + hydrogenphosphate  (cytosol)
   Genes: ERR2221138.contigs.RAST.CDS.3502

8. L-arogenate:2-oxoglutarate aminotransferase, EC 2.6.1.57
   L-Arogenate + Oxaloacetate ⇌ L-aspartate + Prephenate  (cytosol)
   Genes: ERR2221138.contigs.RAST.CDS.3309 or ERR2221138.contigs.RAST.CDS.2479

9. prephenate dehydratase, EC 4.2.1.51
   proton + Prephenate → Carbon dioxide + Water + keto-phenylpyruvate  (cytosol)
   Genes: ERR2221138.contigs.RAST.CDS.3310

10. indolepyruvate ferredoxin oxidoreductase (phenylpyvurate), EC 1.2.7.8
   Coenzyme A + Oxidized ferredoxin + proton + keto-phenylpyruvate ⇌ Carbon dioxide + Reduced ferredoxin + phenylacetyl-CoA(4-)  (cytosol)

11. phenylacetate-CoA ligase, EC 6.2.1.30
   ATP + Coenzyme A + phenylacetate ⇌ AMP + phenylacetyl-CoA(4-) + Diphosphate  (cytosol)

12. Phenylalanine Transaminase, EC 2.6.1.1, 2.6.1.42, 2.6.1.5, 2.6.1.57, 2.6.1.58, 2.6.1.9
   2-Oxoglutarate + L-phenylalanine ⇌ L-glutamate + keto-phenylpyruvate  (cytosol)
   Genes: ERR2221138.contigs.RAST.CDS.3309 or (ERR2221138.contigs.RAST.CDS.2479 and ERR2221138.contigs.RAST.CDS.3978)

Subsystem: Phenylalanine metabolism